# Pantothenate and CoA biosynthesis - Aeromonas caviae
KEGG pathway acav00770
Organism: Aeromonas caviae (Prokaryotes > Bacteria > other Gammaproteobacteria > Aeromonas)
Derived from the reference map by orthology, which does not show that the pathway is active here.
Only part of this genome's gene assignments is listed here.
Class: Metabolism > Metabolism of cofactors and vitamins

Coenzyme A biosynthesis, pantothenate => CoA (module M00120, complete in this genome)
1. Pantothenate => D-4'-Phosphopantothenate. ATP + Pantothenate <=> ADP + D-4'-Phosphopantothenate (R03018, EC 2.7.1.33). Catalysed by type I pantothenate kinase: VI35_01260.
2. D-4'-Phosphopantothenate => (R)-4'-Phosphopantothenoyl-L-cysteine. CTP + D-4'-Phosphopantothenate + L-Cysteine <=> CMP + Diphosphate + (R)-4'-Phosphopantothenoyl-L-cysteine (R04231, EC 6.3.2.5). Catalysed by phosphopantothenoylcysteine decarboxylase / phosphopantothenate---cysteine ligase: coaBC (VI35_00410).
3. (R)-4'-Phosphopantothenoyl-L-cysteine => Pantetheine 4'-phosphate. (R)-4'-Phosphopantothenoyl-L-cysteine <=> Pantetheine 4'-phosphate + CO2 (R03269, EC 4.1.1.36). Catalysed by phosphopantothenoylcysteine decarboxylase / phosphopantothenate---cysteine ligase: coaBC.
4. Pantetheine 4'-phosphate <=> Dephospho-CoA. ATP + Pantetheine 4'-phosphate <=> Diphosphate + Dephospho-CoA (R03035, EC 2.7.7.3). Catalysed by pantetheine-phosphate adenylyltransferase: VI35_00445.
5. Dephospho-CoA => CoA. ATP + Dephospho-CoA <=> ADP + CoA (R00130, EC 2.7.1.24). Catalysed by dephospho-CoA kinase: VI35_02310.

Pantothenate biosynthesis, valine/L-aspartate => pantothenate (module M00119, partly present)
1. L-Valine <=> 3-Methyl-2-oxobutanoic acid. L-Valine + 2-Oxoglutarate <=> 3-Methyl-2-oxobutanoic acid + L-Glutamate (R01214, EC 2.6.1.42). Catalysed by branched-chain amino acid aminotransferase: VI35_00600.
2. 3-Methyl-2-oxobutanoic acid => 2-Dehydropantoate. 5,10-Methylenetetrahydrofolate + 3-Methyl-2-oxobutanoic acid + H2O <=> Tetrahydrofolate + 2-Dehydropantoate (R01226, EC 2.1.2.11). Catalysed by 3-methyl-2-oxobutanoate hydroxymethyltransferase: panB (VI35_03640).
3. 2-Dehydropantoate <=> (R)-Pantoate. (R)-Pantoate + NADP+ <=> 2-Dehydropantoate + NADPH + H+ (R02472, EC 1.1.1.169). Catalysed by 2-dehydropantoate 2-reductase: VI35_15780.
4. New starting compound: L-Aspartate => beta-Alanine. Reaction R00489.
5. (R)-Pantoate + beta-Alanine => Pantothenate. Reaction R02473.

Further reactions
- Pantetheine 4'-phosphate <=> Dephospho-CoA. Dephospho-CoA + H2O <=> Pantetheine 4'-phosphate + AMP (R03036, EC 3.6.1.9). Catalysed by nucleoside triphosphate diphosphatase: VI35_03340.
- CoA + Apo-[acyl-carrier protein] => Acyl-carrier protein + Adenosine 3',5'-bisphosphate. CoA + Apo-[acyl-carrier protein] <=> Adenosine 3',5'-bisphosphate + Acyl-carrier protein (R01625, EC 2.7.8.7, 2.7.8.-). Catalysed by enterobactin synthetase component D / holo-[acyl-carrier protein] synthase: VI35_08715; 4'-phosphopantetheinyl transferase: VI35_14905.
- Acyl-carrier protein => Pantetheine 4'-phosphate + Apo-[acyl-carrier protein]. Acyl-carrier protein + H2O <=> Pantetheine 4'-phosphate + Apo-[acyl-carrier protein] (R01623, EC 3.1.4.14). Catalysed by acyl carrier protein phosphodiesterase: VI35_07285.
- Pyruvate => (S)-2-Acetolactate. (S)-2-Acetolactate + CO2 <=> 2 Pyruvate (R00226, EC 2.2.1.6). Catalysed by acetolactate synthase I/II/III large subunit: VI35_00590, VI35_16765; acetolactate synthase I/III small subunit: VI35_16755; acetolactate synthase II small subunit: VI35_00595.
- (S)-2-Acetolactate => (R)-2,3-Dihydroxy-3-methylbutanoate. (R)-2,3-Dihydroxy-3-methylbutanoate + NADP+ <=> (S)-2-Acetolactate + NADPH + H+ (R04439, EC 1.1.1.86). Catalysed by ketol-acid reductoisomerase: VI35_00380.
- (R)-2,3-Dihydroxy-3-methylbutanoate => 3-Methyl-2-oxobutanoic acid. (R)-2,3-Dihydroxy-3-methylbutanoate <=> 3-Methyl-2-oxobutanoic acid + H2O (R04441, EC 4.2.1.9). Catalysed by dihydroxy-acid dehydratase: VI35_00605.
- Pantetheine => Pantetheine 4'-phosphate. ATP + Pantetheine <=> ADP + Pantetheine 4'-phosphate (R02971, EC 2.7.1.33). Catalysed by type I pantothenate kinase: VI35_01260.
- N-((R)-Pantothenoyl)-L-cysteine => (R)-4'-Phosphopantothenoyl-L-cysteine. ATP + N-((R)-Pantothenoyl)-L-cysteine <=> ADP + (R)-4'-Phosphopantothenoyl-L-cysteine (R04391, EC 2.7.1.33). Catalysed by type I pantothenate kinase: VI35_01260.

Modules complete in this genome
- Valine/isoleucine biosynthesis, pyruvate => valine / 2-oxobutanoate => isoleucine (M00019)
- Coenzyme A biosynthesis, pantothenate => CoA (M00120)
